AMP biosynthesis via de novo pathway in Lasius niger

Class: Purine metabolism. Proteins placed by automatic annotation (unreviewed entries).

Sub-pathway: AMP from IMP
Step 1 of 2: adenylosuccinate synthase (EC 6.3.4.4). Genes: RF55_11205 (A0A0J7KG59), RF55_10497 (A0A0J7KHU7), RF55_2271 (A0A0J7L3E2)
  IMP + L-aspartate + GTP = N(6)-(1,2-dicarboxyethyl)-AMP + GDP + phosphate + 2 H(+) [RHEA:15753]
Step 2 of 2: adenylosuccinate lyase (EC 4.3.2.2). Genes: RF55_12317 (A0A0J7N6B1)
  N(6)-(1,2-dicarboxyethyl)-AMP = fumarate + AMP [RHEA:16853]
  (2S)-2-[5-amino-1-(5-phospho-beta-D-ribosyl)imidazole-4-carboxamido]succinate = 5-amino-1-(5-phospho-beta-D-ribosyl)imidazole-4-carboxamide + fumarate [RHEA:23920]
